One subsystem of EMBL GEMs Clostridium cylindrosporum DSM 605, a genome-scale metabolic model of Clostridium cylindrosporum DSM 605: 92 reactions and 56 genes.
The model file names no subsystems; reactions are grouped by the subsystem or pathway that their identifiers have in BiGG, VMH, KEGG or MetaCyc, so a group may be only a fragment of its pathway.

1. Adenylate kinase, EC 2.7.4.3
   AMP + ATP ⇌ 2 ADP  (cytosol)
   Genes: WP_048571588.1

2. Adentylate kinase (GTP), EC 2.7.4.4
   AMP + GTP ⇌ ADP + GDP  (cytosol)
   Genes: WP_048571588.1

3. Adenylate cyclase, EC 4.6.1.1
   ATP → CAMP + Diphosphate  (cytosol)
   Genes: WP_048569819.1

4. 3',5'-cyclic-nucleotide phosphodiesterase, EC 3.1.4.53
   CAMP + H2O → AMP + H+  (cytosol)
   Genes: WP_053083242.1

5. ATP amine hydrolysis (spontaneous), EC 3.5.4.18
   ATP + H+ + H2O → ITP + Ammonium  (cytosol)
   Genes: none (spontaneous)

6. Adentylate kinase (ITP)
   AMP + ITP ⇌ ADP + IDP  (cytosol)
   Genes: WP_048571588.1

7. Nucleoside-triphosphatase (ITP), EC 3.6.1.5
   H2O + ITP → H+ + IDP + Phosphate  (cytosol)
   Genes: WP_048570893.1

8. Nucleoside triphosphate pyrophosphorylase (itp), EC 3.6.1.8
   H2O + ITP → H+ + IMP + Diphosphate  (cytosol)
   Genes: WP_048569088.1 or WP_048570153.1

9. 5'-nucleotidase (IMP), EC 3.1.3.5
   H2O + IMP → Inosine + Phosphate  (cytosol)
   Genes: WP_048570825.1

10. Inosine hydrolase, EC 3.2.2.8
   H2O + Inosine → Hypoxanthine + D-Ribose  (cytosol)
   Genes: WP_048571440.1

11. Hypoxanthine dehydrogenase, EC 1.17.1.4
   H2O + Hypoxanthine + Nicotinamide adenine dinucleotide → H+ + Nicotinamide adenine dinucleotide - reduced + Xanthine  (cytosol)
   Genes: WP_048570182.1 or WP_048570188.1 or WP_048570192.1 or WP_048571302.1 or (WP_048570240.1 and WP_048570257.1 and WP_048571302.1) or (WP_048570240.1 and WP_048571301.1 and WP_048571302.1) or (WP_048570240.1 and WP_048571302.1 and WP_048571303.1)

12. Purine-nucleoside phosphorylase (Xanthosine), EC 2.4.2.1
   Phosphate + Xanthosine ⇌ Alpha-D-Ribose 1-phosphate + Xanthine  (cytosol)
   Genes: WP_048570809.1

13. Purine-nucleoside phosphorylase (Adenosine), EC 2.4.2.1
   Adenosine + Phosphate ⇌ Adenine + Alpha-D-Ribose 1-phosphate  (cytosol)
   Genes: WP_048570809.1

14. Adenine deaminase, EC 3.5.4.2
   Adenine + H+ + H2O → Hypoxanthine + Ammonium  (cytosol)
   Genes: WP_048570202.1 or WP_082141642.1

15. Hypoxanthine phosphoribosyltransferase (Hypoxanthine), EC 2.4.2.8
   Hypoxanthine + 5-Phospho-alpha-D-ribose 1-diphosphate → IMP + Diphosphate  (cytosol)
   Genes: WP_048570144.1 or WP_048570694.1

16. Purine-nucleoside phosphorylase (Inosine), EC 2.4.2.15
   Inosine + Phosphate ⇌ Hypoxanthine + Alpha-D-Ribose 1-phosphate  (cytosol)
   Genes: WP_048570809.1

17. Purine-nucleoside phosphorylase (Deoxyinosine), EC 2.4.2.4
   Deoxyinosine + Phosphate ⇌ 2-Deoxy-D-ribose 1-phosphate + Hypoxanthine  (cytosol)
   Genes: WP_048570809.1

18. Deoxyuridine phosphorylase, EC 2.4.2.4
   Deoxyuridine + Phosphate ⇌ 2-Deoxy-D-ribose 1-phosphate + Uracil  (cytosol)
   Genes: WP_048570809.1 or WP_048570810.1

19. Purine-nucleoside phosphorylase (Deoxyadenosine), EC 2.4.2.1
   Deoxyadenosine + Phosphate ⇌ 2-Deoxy-D-ribose 1-phosphate + Adenine  (cytosol)
   Genes: WP_048570809.1

20. Purine-nucleoside phosphorylase (Deoxyguanosine), EC 2.4.2.4
   Deoxyguanosine + Phosphate ⇌ 2-Deoxy-D-ribose 1-phosphate + Guanine  (cytosol)
   Genes: WP_048570809.1

21. Thymidine phosphorylase, EC 2.4.2.4
   Phosphate + Thymidine ⇌ 2-Deoxy-D-ribose 1-phosphate + Thymine  (cytosol)
   Genes: WP_048570810.1

22. Guanine deaminase, EC 3.5.4.3
   Guanine + H+ + H2O → Ammonium + Xanthine  (cytosol)
   Genes: WP_048570185.1

23. Xanthine dehydrogenase, EC 1.17.1.4
   H2O + Nicotinamide adenine dinucleotide + Xanthine → H+ + Nicotinamide adenine dinucleotide - reduced + Urate  (cytosol)
   Genes: WP_048570182.1 or WP_048570188.1 or WP_048570192.1 or WP_048571302.1 or (WP_048570240.1 and WP_048570257.1 and WP_048571302.1) or (WP_048570240.1 and WP_048571301.1 and WP_048571302.1) or (WP_048570240.1 and WP_048571302.1 and WP_048571303.1)

24. Xanthine phosphoribosyltransferase, EC 2.4.2.8
   5-Phospho-alpha-D-ribose 1-diphosphate + Xanthine → Diphosphate + Xanthosine 5'-phosphate  (cytosol)
   Genes: WP_048570822.1

25. 5'-nucleotidase (XMP), EC 3.1.3.5
   H2O + Xanthosine 5'-phosphate → Phosphate + Xanthosine  (cytosol)
   Genes: WP_048570825.1

26. Xanthosine hydrolase, EC 3.2.2.1
   H2O + Xanthosine → D-Ribose + Xanthine  (cytosol)
   Genes: WP_048571440.1

27. Guanine phosphoribosyltransferase, EC 2.4.2.8
   Guanine + 5-Phospho-alpha-D-ribose 1-diphosphate → GMP + Diphosphate  (cytosol)
   Genes: WP_048570144.1 or WP_048570172.1 or WP_048570694.1 or WP_048570718.1

28. Guanylate kinase (GMP:ATP), EC 2.7.4.8
   ATP + GMP ⇌ ADP + GDP  (cytosol)
   Genes: WP_048569672.1 or WP_048570882.1

29. 5'-nucleotidase (GMP), EC 3.1.3.5
   GMP + H2O → Guanosine + Phosphate  (cytosol)
   Genes: WP_048570825.1

30. Purine-nucleoside phosphorylase (Guanosine), EC 2.4.2.15
   Guanosine + Phosphate ⇌ Guanine + Alpha-D-Ribose 1-phosphate  (cytosol)
   Genes: WP_048570809.1

31. Pyrimidine-nucleoside phosphorylase (uracil), EC 2.4.2.3
   Phosphate + Uridine ⇌ Alpha-D-Ribose 1-phosphate + Uracil  (cytosol)
   Genes: WP_048570810.1

32. Uracil phosphoribosyltransferase, EC 2.4.2.9
   5-Phospho-alpha-D-ribose 1-diphosphate + Uracil → Diphosphate + UMP  (cytosol)
   Genes: WP_048569532.1 or WP_048570876.1

33. 5'-nucleotidase (UMP), EC 3.1.3.5
   H2O + UMP → Phosphate + Uridine  (cytosol)
   Genes: WP_048570825.1

34. Uridine kinase  ATPUridine, EC 2.7.1.48
   ATP + Uridine → ADP + H+ + UMP  (cytosol)
   Genes: WP_048571248.1

35. UMP kinase, EC 2.7.4.4
   ATP + UMP ⇌ ADP + UDP  (cytosol)
   Genes: WP_048569456.1 or WP_048570827.1

36. Uridine kinase (GTP:Uridine), EC 2.7.1.48
   GTP + Uridine → GDP + H+ + UMP  (cytosol)
   Genes: WP_048571248.1

37. Adenine phosphoribosyltransferase, EC 2.4.2.8
   Adenine + 5-Phospho-alpha-D-ribose 1-diphosphate → AMP + Diphosphate  (cytosol)
   Genes: WP_048570172.1 or WP_048570718.1

38. Cytosine deaminase, EC 3.5.4.1
   Cytosine + H+ + H2O → Ammonium + Uracil  (cytosol)
   Genes: WP_048569986.1 or WP_048570229.1

39. Cytidylate kinase (CMP), EC 2.7.4.25
   ATP + CMP ⇌ ADP + CDP  (cytosol)
   Genes: WP_048570827.1

40. Nucleoside-diphosphate kinase (ATP:CDP), EC 2.7.4.6
   ATP + CDP ⇌ ADP + CTP  (cytosol)
   Genes: WP_048571468.1

41. Nucleoside-triphosphatase (CTP), EC 3.6.1.5
   CTP + H2O → CDP + H+ + Phosphate  (cytosol)
   Genes: WP_048570893.1

42. Ribonucleoside-diphosphate reductase (CDP), EC 1.17.4.1
   CDP + Reduced thioredoxin → DCDP + H2O + Oxidized thioredoxin  (cytosol)
   Genes: WP_048569121.1 or (WP_048569252.1 and WP_048569253.1)

43. Cytidylate kinase (dCMP), EC 2.7.4.25
   ATP + DCMP ⇌ ADP + DCDP  (cytosol)
   Genes: WP_048570827.1

44. Nucleoside-diphosphate kinase (ATP:dCDP), EC 2.7.4.6
   ATP + DCDP ⇌ ADP + DCTP  (cytosol)
   Genes: WP_048571468.1

45. Nucleoside triphosphate pyrophosphorylase (dctp), EC 3.6.1.65
   DCTP + H2O → DCMP + H+ + Diphosphate  (cytosol)
   Genes: WP_048570153.1

46. 5'-nucleotidase (dCMP), EC 3.1.3.89
   DCMP + H2O → Deoxycytidine + Phosphate  (cytosol)
   Genes: WP_048570825.1

47. Deoxycytidine deaminase, EC 3.5.4.5
   Deoxycytidine + H+ + H2O → Deoxyuridine + Ammonium  (cytosol)
   Genes: WP_048571073.1

48. Nucleoside triphosphate pyrophosphorylase (ctp), EC 3.6.1.8
   CTP + H2O → CMP + H+ + Diphosphate  (cytosol)
   Genes: WP_048570153.1

49. Ribonucleoside triphosphate reductase  CTP, EC 1.17.4.2
   CTP + Reduced thioredoxin → DCTP + H2O + Oxidized thioredoxin  (cytosol)
   Genes: WP_048570858.1

50. Diguanylate cyclase
   2 GTP → 2 Diphosphate + Cyclic diguanosine monophosphate  (cytosol)
   Genes: WP_048569316.1 or WP_048569589.1 or WP_048569987.1 or WP_048570481.1 or WP_048570551.1 or WP_048570578.1 or WP_048570593.1 or WP_048571253.1 or WP_048571541.1 or WP_082141706.1

51. GTP amine hydrolysis (spontaneous)
   GTP + H+ + H2O → Ammonium + XTP  (cytosol)
   Genes: none (spontaneous)

52. Nucleoside triphosphate pyrophosphorylase (xtp), EC 3.6.1.66
   H2O + XTP → H+ + Diphosphate + Xanthosine 5'-phosphate  (cytosol)
   Genes: WP_048569088.1

53. Linear diguanylate phosphodiesterase
   H2O + 5-Phosphoguanylyl(3->5)guanosine → 2 GMP + H+  (cytosol)

54. Nucleoside-diphosphate kinase (ATP:GDP), EC 2.7.4.6
   ATP + GDP ⇌ ADP + GTP  (cytosol)
   Genes: WP_048571468.1

55. Nucleoside-diphosphate kinase (ATP:UDP), EC 2.7.4.6
   ATP + UDP ⇌ ADP + UTP  (cytosol)
   Genes: WP_048571468.1

56. Nucleoside triphosphate pyrophosphorylase (utp), EC 3.6.1.8
   H2O + UTP → H+ + Diphosphate + UMP  (cytosol)
   Genes: WP_048570153.1

57. Ribonucleoside triphosphate reductase  UTP, EC 1.17.4.2
   Reduced thioredoxin + UTP → DUTP + H2O + Oxidized thioredoxin  (cytosol)
   Genes: WP_048570858.1

58. DUTP diphosphatase, EC 3.6.1.23
   DUTP + H2O → DUMP + H+ + Diphosphate  (cytosol)
   Genes: WP_048569433.1

59. 5'-nucleotidase (dUMP), EC 3.1.3.89
   DUMP + H2O → Deoxyuridine + Phosphate  (cytosol)
   Genes: WP_048570825.1

60. Thymidylate synthase, EC 2.1.1.45
   DUMP + 5,10-Methylenetetrahydrofolate → 7,8-Dihydrofolate + DTMP  (cytosol)
   Genes: WP_048569993.1

61. DTMP kinase, EC 2.7.4.9
   ATP + DTMP ⇌ ADP + DTDP  (cytosol)

62. Nucleoside-diphosphate kinase (ATP:dTDP), EC 2.7.4.6
   ATP + DTDP ⇌ ADP + DTTP  (cytosol)
   Genes: WP_048571468.1

63. Nucleoside triphosphate pyrophosphorylase (dttp), EC 3.6.1.19
   DTTP + H2O → DTMP + H+ + Diphosphate  (cytosol)
   Genes: WP_048570153.1

64. 5'-nucleotidase (dTMP), EC 3.1.3.89
   DTMP + H2O → Phosphate + Thymidine  (cytosol)
   Genes: WP_048570825.1

65. Uridylate kinase (dUMP), EC 2.7.4.9
   ATP + DUMP ⇌ ADP + DUDP  (cytosol)
   Genes: WP_048569456.1 or WP_048570827.1

66. Nucleoside-diphosphate kinase (ATP:dUDP), EC 2.7.4.6
   ATP + DUDP ⇌ ADP + DUTP  (cytosol)
   Genes: WP_048571468.1

67. Nicotinate-nucleotide adenylyltransferase, EC 2.7.7.18
   ATP + H+ + Nicotinate D-ribonucleotide ⇌ Deamino-NAD+ + Diphosphate  (cytosol)
   Genes: WP_048570983.1

68. 5'-nucleotidase (CMP), EC 3.1.3.91
   CMP + H2O → Cytidine + Phosphate  (cytosol)
   Genes: WP_048570825.1

69. Cytidine deaminase, EC 3.5.4.5
   Cytidine + H+ + H2O → Ammonium + Uridine  (cytosol)
   Genes: WP_048571073.1

70. Cytidine kinase (GTP), EC 2.7.1.48
   Cytidine + GTP → CMP + GDP + H+  (cytosol)
   Genes: WP_048571248.1

71. 5'-nucleotidase (AMP), EC 3.1.3.5
   AMP + H2O → Adenosine + Phosphate  (cytosol)
   Genes: WP_048570825.1

72. Adenosine kinase, EC 2.7.1.74
   Adenosine + ATP → ADP + AMP + H+  (cytosol)
   Genes: WP_048571588.1

73. Nucleoside-triphosphatase (GTP), EC 3.6.5.6
   GTP + H2O → GDP + H+ + Phosphate  (cytosol)
   Genes: WP_048570893.1

74. Nucleoside triphosphate pyrophosphorylase (gtp), EC 3.6.1.8
   GTP + H2O → GMP + H+ + Diphosphate  (cytosol)
   Genes: WP_048570153.1

75. Nucleoside triphosphate pyrophosphorylase (atp), EC 3.6.1.8
   ATP + H2O → AMP + H+ + Diphosphate  (cytosol)
   Genes: WP_048570153.1

76. Ribonucleoside-diphosphate reductase (ADP), EC 1.17.4.1
   ADP + Reduced thioredoxin → DADP + H2O + Oxidized thioredoxin  (cytosol)
   Genes: WP_048569121.1 or (WP_048569252.1 and WP_048569253.1)

77. Deoxyadenylate kinase, EC 2.7.4.3
   ATP + DAMP ⇌ ADP + DADP  (cytosol)
   Genes: WP_048570703.1 or WP_048571588.1

78. Nucleoside-diphosphate kinase (ATP:dADP), EC 2.7.4.6
   ATP + DADP ⇌ ADP + DATP  (cytosol)
   Genes: WP_048571468.1

79. DATP amine hydrolysis (spontaneous)
   DATP + H+ + H2O → DITP + Ammonium  (cytosol)
   Genes: none (spontaneous)

80. Nucleoside triphosphate pyrophosphorylase (ditp), EC 3.6.1.66
   DITP + H2O → DIMP + H+ + Diphosphate  (cytosol)
   Genes: WP_048569088.1 or WP_048570153.1

81. 5'-nucleotidase (dIMP)
   DIMP + H2O → Deoxyinosine + Phosphate  (cytosol)

82. Nucleoside triphosphate pyrophosphorylase (datp), EC 3.6.1.19
   DATP + H2O → DAMP + H+ + Diphosphate  (cytosol)
   Genes: WP_048570153.1

83. 5'-nucleotidase (dAMP), EC 3.1.3.89
   DAMP + H2O → Deoxyadenosine + Phosphate  (cytosol)
   Genes: WP_048570825.1

84. Ribonucleoside-diphosphate reductase (GDP), EC 1.17.4.1
   GDP + Reduced thioredoxin → DGDP + H2O + Oxidized thioredoxin  (cytosol)
   Genes: WP_048569121.1 or (WP_048569252.1 and WP_048569253.1)

85. Deoxyguanylate kinase (dGMP:ATP), EC 2.7.4.8
   ATP + DGMP ⇌ ADP + DGDP  (cytosol)
   Genes: WP_048569672.1 or WP_048570882.1

86. Nucleoside-diphosphate kinase (ATP:dGDP), EC 2.7.4.6
   ATP + DGDP ⇌ ADP + DGTP  (cytosol)
   Genes: WP_048571468.1

87. Nucleoside triphosphate pyrophosphorylase (dgtp), EC 3.6.1.19
   DGTP + H2O → DGMP + H+ + Diphosphate  (cytosol)
   Genes: WP_048570153.1

88. 5'-nucleotidase (dGMP), EC 3.1.3.89
   DGMP + H2O → Deoxyguanosine + Phosphate  (cytosol)
   Genes: WP_048570825.1

89. Nucleoside triphosphate tripolyhydrolase, EC 3.1.5.1
   DGTP + H2O → Deoxyguanosine + Inorganic triphosphate  (cytosol)
   Genes: WP_048571079.1

90. Ribonucleoside-diphosphate reductase (UDP), EC 1.17.4.1
   Reduced thioredoxin + UDP → DUDP + H2O + Oxidized thioredoxin  (cytosol)
   Genes: WP_048569121.1 or (WP_048569252.1 and WP_048569253.1)

91. Ribonucleoside triphosphate reductase  ATP, EC 1.17.4.2
   ATP + Reduced thioredoxin → DATP + H2O + Oxidized thioredoxin  (cytosol)
   Genes: WP_048570858.1

92. Ribonucleoside triphosphate reductase  GTP, EC 1.17.4.2
   GTP + Reduced thioredoxin → DGTP + H2O + Oxidized thioredoxin  (cytosol)
   Genes: WP_048570858.1

Genes: WP_048570202.1, WP_082141642.1, WP_048571588.1, WP_048569819.1, WP_048570172.1, WP_048570718.1, WP_048569986.1, WP_048570229.1, WP_048571073.1, WP_048571248.1, WP_048570827.1, WP_048570703.1, WP_048569672.1, WP_048570882.1, WP_048569316.1, WP_048569589.1, WP_048569987.1, WP_048570481.1, WP_048570551.1, WP_048570578.1, WP_048570593.1, WP_048571253.1, WP_048571541.1, WP_082141706.1, WP_048570809.1, WP_048570810.1, WP_048569433.1, WP_048570185.1, WP_048570144.1, WP_048570694.1, WP_048570182.1, WP_048570188.1, WP_048570192.1, WP_048571302.1, WP_048570240.1, WP_048570257.1, WP_048571301.1, WP_048571303.1, WP_048571440.1, WP_048571468.1, WP_048570983.1, WP_048570825.1, WP_048570893.1, WP_048570153.1, WP_048569088.1, WP_048571079.1, WP_053083242.1, WP_048569121.1, WP_048569252.1, WP_048569253.1, WP_048570858.1, WP_048569993.1, WP_048569456.1, WP_048569532.1, WP_048570876.1, WP_048570822.1

Subsystem: Nucleotide Salvage Pathway